LPS lipid A biosynthesis in Pedobacter nyackensis

Class: Bacterial outer membrane biogenesis. Proteins placed by automatic annotation (unreviewed entries).

Member: UDP-3-O-(3-hydroxymyristoyl)glucosamine N-acyltransferase (EC 2.3.1.191). Genes: lpxD (SAMN04488101_102679, A0A1W2BQ48)
  a UDP-3-O-[(3R)-3-hydroxyacyl]-alpha-D-glucosamine + a (3R)-hydroxyacyl-[ACP] = a UDP-2-N,3-O-bis[(3R)-3-hydroxyacyl]-alpha-D-glucosamine + holo-[ACP] + H(+) [RHEA:53836]
